Fatty acid biosynthesis in Pararobbsia alpina

Class: Lipid metabolism. Proteins placed by automatic annotation (unreviewed entries).

Member: enoyl-[acyl-carrier-protein] reductase (NADH) (EC 1.3.1.9). Genes: fabI (LMG28138_01701, A0A6S7CMS2)
  a 2,3-saturated acyl-[ACP] + NAD(+) = a (2E)-enoyl-[ACP] + NADH + H(+) [RHEA:10240]
Member: beta-ketoacyl-[acyl-carrier-protein] synthase III (EC 2.3.1.180). Genes: fabH (LMG28138_02341, A0A6S7B3X1)
  malonyl-[ACP] + acetyl-CoA + H(+) = 3-oxobutanoyl-[ACP] + CO2 + CoA [RHEA:12080]
Member: 3-oxoacyl-[acyl-carrier-protein] reductase (EC 1.1.1.100). Genes: fabG_5 (LMG28138_02343, A0A6S7BD22)
  a (3R)-hydroxyacyl-[ACP] + NADP(+) = a 3-oxoacyl-[ACP] + NADPH + H(+) [RHEA:17397]
Member: beta-ketoacyl-[acyl-carrier-protein] synthase I (EC 2.3.1.41); beta-ketoacyl-[acyl-carrier-protein] synthase II (EC 2.3.1.179). Genes: fabF_2 (LMG28138_02345, A0A6S7BGC1)
  a fatty acyl-[ACP] + malonyl-[ACP] + H(+) = a 3-oxoacyl-[ACP] + holo-[ACP] + CO2 [RHEA:22836]
  (9Z)-hexadecenoyl-[ACP] + malonyl-[ACP] + H(+) = 3-oxo-(11Z)-octadecenoyl-[ACP] + holo-[ACP] + CO2 [RHEA:55040]
Other members. Genes: accB_1 (LMG28138_00378, A0A6S7B452), acpP (LMG28138_02344, A0A6S7B663), accB_2 (LMG28138_03829, A0A6S7CQC0)
